Pathway: Base excision repair - Leucobacter viscericola
KEGG pathway lvi03410
Organism: Leucobacter viscericola (Prokaryotes > Bacteria > Actinomycetota > Leucobacter)
Derived from the reference map by orthology, which does not show that the pathway is active here.
Class: Genetic Information Processing > Replication and repair

Genes
G7068_05045: uracil-DNA glycosylase [K03648; EC 3.2.2.27]
G7068_12990: A/G-specific adenine glycosylase [K03575; EC 3.2.2.31]
mutM (G7068_02270): bifunctional DNA-formamidopyrimidine glycosylase/DNA-(apurinic or apyrimidinic site) lyase [K10563; EC 3.2.2.23, 4.2.99.18]
G7068_02495: Fpg/Nei family DNA glycosylase [K05522; EC 3.2.2.-, 4.2.99.18]
G7068_10975: DNA-3-methyladenine glycosylase 2 family protein [K13529; EC 3.2.2.21]
G7068_02640: DNA-3-methyladenine glycosylase I [K01246; EC 3.2.2.20]
G7068_07920: exodeoxyribonuclease III [K01142; EC 3.1.11.2]
G7068_07925: exodeoxyribonuclease III [K01142; EC 3.1.11.2]
ligA (G7068_02645): NAD-dependent DNA ligase LigA [K01972; EC 6.5.1.2]
